LPS lipid A biosynthesis in Humibacillus xanthopallidus

Class: Bacterial outer membrane biogenesis. Proteins placed by automatic annotation (unreviewed entries).

Member: glucosamine-1-phosphate N-acetyltransferase (EC 2.3.1.157); UDP-N-acetylglucosamine diphosphorylase (EC 2.7.7.23). Genes: glmU (FBY41_0542, A0A543I0V4)
  alpha-D-glucosamine 1-phosphate + acetyl-CoA = N-acetyl-alpha-D-glucosamine 1-phosphate + CoA + H(+) [RHEA:13725]
  N-acetyl-alpha-D-glucosamine 1-phosphate + UTP + H(+) = UDP-N-acetyl-alpha-D-glucosamine + diphosphate [RHEA:13509]
